A KEGG organism pathway
Organism: Borreliella burgdorferi ZS7 (Prokaryotes > Bacteria > Spirochaetota > Borreliella)
Derived from the reference map by orthology, which does not show that the pathway is active here.

## Genes
* BbuZS7_0142: outer membrane efflux protein [K12340]
* secD (BbuZS7_0672): protein-export membrane protein SecD [K03072]
* secF (BbuZS7_0673): protein-export membrane protein SecF [K03074]
* BbuZS7_0055: putative protein-export membrane protein SecG [K03075]
* BbuZS7_0509: preprotein translocase, SecY subunit [K03076]
* BbuZS7_0448: inner membrane protein OxaA [K03217]
* secA (BbuZS7_0152): preprotein translocase, SecA subunit [K03070; EC 7.4.2.8]
* ftsY (BbuZS7_0077): signal recognition particle-docking protein FtsY [K03110]
* ffh (BbuZS7_0715): signal recognition particle protein [K03106; EC 3.6.5.4]

Name of this pathway: Bacterial secretion system - Borreliella burgdorferi ZS7
KEGG pathway bbz03070
Class: Environmental Information Processing > Membrane transport
